Organism: Arabidopsis thaliana
Source: MapMan bin assignment (PLAZA 5.0)

Genes assigned to this bin (1):
- AT5G66240 (Transducin/WD40 repeat-like superfamily protein)

MapMan bin: Chromatin organisation > post-translational histone modification > histone lysine methylation > COMPASS histone trimethylation complex > auxiliary component S2Lb
Identifier: 12.3.3.1.4
Parent bin: Chromatin organisation > post-translational histone modification > histone lysine methylation > COMPASS histone trimethylation complex
